# RNA processing > RNA surveillance > exosome complex > associated co-factor activities > Nuclear Exosome Targeting (NEXT) activation complex > RNA helicase component MTR4/HEN2

Organism: Actinidia chinensis
Source: MapMan bin assignment (PLAZA 5.0)

Genes assigned to this bin (2):
- Actinidia38524
- Actinidia19529

Identifier: 16.4.1.2.3.1
Parent bin: RNA processing > RNA surveillance > exosome complex > associated co-factor activities > Nuclear Exosome Targeting (NEXT) activation complex
